One subsystem of AGORA2 Helicobacter bilis WiWa, a genome-scale metabolic model of Helicobacter bilis WiWa, version 2.01: 8 reactions and 10 genes.
Reactions are grouped by the subsystem they have in other AGORA2 strains.

reaction | equation | compartment | EC | gene rule | PMID
(5-Glutamyl)-peptide:amino-acid 5-glutamyltransferase | L-3-Cyanoalanine + L-glutamate + proton <-> gamma-Glutamyl-beta-cyanoalanine + Water | cytoplasm | 2.3.2.2 | C826_RS01385 or C826_RS06305 | -
(5-Glutamyl)-peptide:amino-acid 5-glutamyltransferase | L-3-Cyanoalanine + L-glutamate + 2 proton -> gamma-Glutamyl-3-aminopropiononitrile + Carbon dioxide + Water | cytoplasm | 2.3.2.2 | C826_RS06305 or C826_RS01385 | -
(5-L-Glutamyl)-L-amino-acid 5-glutamyltransferase (cyclizing) | L-gamma-Glutamyl-L-amino acid <-> 5-oxoprolinate + L-2-Amino acid | cytoplasm | - | M1L96_RS07770 | -
Alanyl Aminopeptidase (Cys-Gly) | L-cysteinylglycine + Water -> L-cysteine + Glycine | cytoplasm | 3.4.11.1, 3.4.11.2, 3.4.11.23, 3.4.13.-, 3.4.13.18 | C826_RS05380 or map or C826_RS09090 or C826_RS06145 or C826_RS09160 | -
Glutathione:poly(4-glutamyl-cysteinyl)glycine 4-glutamylcysteinyltransferase | (gamma-Glutamylcysteine)n-glycine + Reduced glutathione <-> [Glu(-Cys)]n+1-Gly + Glycine | cytoplasm | - | ggt or ggt | -
Gamma-glutamyltransferase | L-cysteinylglycine + L-glutamate -> Reduced glutathione + Water | cytoplasm | 2.3.2.2 | C826_RS06305 or C826_RS01385 | -
trypanothione:hydroperoxide oxidoreductase | N1,N8-Bis(glutathionyl)spermidine + Hydroperoxide <-> Water + ROH + Trypanothione disulfide | cytoplasm | - | M1L96_RS02595 | -
(5-L-Glutamyl)-L-Amino-Acid 5-Glutamyltransferase (Cyclizing) | gamma-L-Glutamyl-L-cysteine -> 5-oxoprolinate + L-cysteine | cytoplasm | 2.3.2.4 | M1L96_RS07770 | -

Subsystem: Glutathione metabolism